A KEGG organism pathway
Organism: Nocardiopsis sp. LDBS0036 (Prokaryotes > Bacteria > Actinomycetota > Nocardiopsis)
Derived from the reference map by orthology, which does not show that the pathway is active here.
Only part of this genome's gene assignments is listed here.

Genes:
rnc (UIS43_22625): (GenBank) ribonuclease III [K03685; EC 3.1.26.3]
orn (UIS43_24645): oligoribonuclease [K13288; EC 3.1.-.-]

This pathway is Ribosome biogenesis in eukaryotes - Nocardiopsis sp. LDBS0036.
KEGG pathway nocb03008
Class: Genetic Information Processing > Translation
